One subsystem of KBase model GCF_000010325.1, a genome-scale metabolic model of Nitratiruptor sp. SB155-2: 8 reactions and 5 genes.
The model file names no subsystems; reactions are grouped by the subsystem or pathway that their identifiers have in BiGG, VMH, KEGG or MetaCyc, so a group may be only a fragment of its pathway.

reaction | equation | compartment | EC | gene rule | PMID
acetyl-CoA:3-methyl-2-oxobutanoate C-acetyltransferase (thioester-hydrolysing, carboxymethyl-forming) | H2O + Acetyl-CoA + 3-Methyl-2-oxobutanoate -> CoA + H+ + 2-Isopropylmalate | cytosol | 2.3.3.13, 4.1.3.12 | NIS_RS07535 | -
2-Isopropylmalate hydro-lyase | 2-Isopropylmalate <-> H2O + 2-Isopropylmaleate | cytosol | 4.2.1.33 | NIS_RS08870 or NIS_RS08870 | -
3-Isopropylmalate hydro-lyase | 3-Isopropylmalate <-> H2O + 2-Isopropylmaleate | cytosol | 4.2.1.33 | NIS_RS08870 or NIS_RS08870 | -
(S)-2-Aceto-2-hydroxybutanoate:NADP+ oxidoreductase (isomerizing) | 2-Aceto-2-hydroxybutanoate <-> (R)-3-Hydroxy-3-methyl-2-oxopentanoate | cytosol | 1.1.1.86, 5.4.99.3 | NIS_RS06225 | -
(R)-2,3-Dihydroxy-3-methylpentanoate:NADP+ oxidoreductase (isomerizing) | NADP + 2,3-Dihydroxy-3-methylvalerate <-> NADPH + H+ + (R)-3-Hydroxy-3-methyl-2-oxopentanoate | cytosol | 1.1.1.86 | NIS_RS06225 | -
3-Isopropylmalate:NAD+ oxidoreductase | NAD + 3-Isopropylmalate <-> NADH + H+ + 2-isopropyl-3-oxosuccinate | cytosol | 1.1.1.85 | NIS_RS03985 | -
(R)-2,3-Dihydroxy-3-methylpentanoate hydro-lyase | 2,3-Dihydroxy-3-methylvalerate -> H2O + 3MOP | cytosol | 4.2.1.9 | NIS_RS00660 | -
(R)-2,3-Dihydroxy-3-methylbutanoate:NADP+ oxidoreductase (isomerizing) | NADP + 2,3-Dihydroxy-isovalerate <-> NADPH + H+ + 2-Oxo-3-hydroxyisovalerate | cytosol | 1.1.1.86 | NIS_RS06225 | -

Subsystem: Valine, leucine and isoleucine biosynthesis